superpathay of heme b biosynthesis from glutamate

Organism: Manihot esculenta
Source: CassavaCyc table of unknown date (computationally predicted pathway/genome database)

Reaction steps:
[tetrapyrrole biosynthesis I (from glutamate)]
1. a tRNAglu + L-glutamate + ATP => an L-glutamyl-[tRNAGlu] + diphosphate + AMP (EC 6.1.1.17; GLURS-RXN)
   no enzyme is linked to this step in the database
2. an L-glutamyl-[tRNAGlu] + NADPH + H+ => (S)-4-amino-5-oxopentanoate + NADP+ + a tRNAglu (EC 1.2.1.70; GLUTRNAREDUCT-RXN)
   enzyme: glutamyl-tRNA reductase, encoded by Manes.05G187000, Manes.10G092000
3. (S)-4-amino-5-oxopentanoate => 5-aminolevulinate (EC 5.4.3.8; GSAAMINOTRANS-RXN)
   enzyme: glutamate-1-semialdehyde aminotransferase, encoded by Manes.06G122800, Manes.14G048100
4. 2 5-aminolevulinate => H+ + 2 H2O + porphobilinogen (EC 4.2.1.24; PORPHOBILSYNTH-RXN)
   enzyme: porphobilinogen synthase, encoded by Manes.02G164600, Manes.18G078500
5. 4 porphobilinogen + H2O => preuroporphyrinogen + 4 ammonium (EC 2.5.1.61; OHMETHYLBILANESYN-RXN)
   enzyme: hydroxymethylbilane synthase, encoded by Manes.11G103000
6. preuroporphyrinogen => uroporphyrinogen-III + H2O (EC 4.2.1.75; UROGENIIISYN-RXN)
   enzyme: uroporphyrinogen-III synthase, encoded by Manes.05G170800, Manes.18G034000
[heme b biosynthesis I (aerobic)]
7. uroporphyrinogen-III + 4 H+ => coproporphyrinogen III + 4 CO2 (EC 4.1.1.37; UROGENDECARBOX-RXN)
   enzyme: uroporphyrinogen decarboxylase, encoded by Manes.03G101500, Manes.07G138000, Manes.10G005300
8. coproporphyrinogen III + dioxygen + 2 H+ => protoporphyrinogen IX + 2 CO2 + 2 H2O (EC 1.3.3.3; RXN0-1461)
   enzyme: coproporphyrinogen III oxidase, encoded by Manes.16G000600
9. protoporphyrinogen IX + 3 dioxygen => protoporphyrin IX + 3 hydrogen peroxide (EC 1.3.3.4; PROTOPORGENOXI-RXN)
   enzyme: protoporphyrinogen oxidase, encoded by Manes.03G083000, Manes.03G161400, Manes.05G008200, Manes.08G136400, Manes.15G158600
10. protoporphyrin IX + Fe2+ => protoheme + 2 H+ (EC 4.98.1.1; PROTOHEMEFERROCHELAT-RXN; location: periplasm (sensu Gram-negative Bacteria), cytosol)
   enzyme: ferrochelatase, encoded by Manes.03G046800, Manes.13G088700

Genes (20): Manes.05G187000, Manes.10G092000, Manes.06G122800, Manes.14G048100, Manes.02G164600, Manes.18G078500, Manes.11G103000, Manes.05G170800, Manes.18G034000, Manes.03G101500, Manes.07G138000, Manes.10G005300, Manes.16G000600, Manes.03G083000, Manes.03G161400, Manes.05G008200, Manes.08G136400, Manes.15G158600, Manes.03G046800, Manes.13G088700

Identifier: PWY-5918
Pathway class: Heme b Biosynthesis
Sub-pathways: heme b biosynthesis I (aerobic); tetrapyrrole biosynthesis I (from glutamate)
Linked pathways: L-glutamate -> L-glutamate Biosynthesis
Evidence in the reference record: computational

Summary (from the reference record of this pathway):
Heme (protoheme, heme b) is an iron-containing prosthetic group found in many essential proteins including cytochromes and heme-containing globins. In addition to its role in oxidative metabolism, heme also functions as a regulatory molecule in transcription, translation, protein targeting, protein stability, and cellular differentiation. Heme is a porphyrin member of the cyclic tetrapyrroles. Even though it is biosynthesized as protoheme, different derivatives of protoheme can be formed that differ in modifications to the porphyrin ring, including how it is bound to the protein, such as heme o, heme a, heme c, and heme d. The protoheme biosynthetic pathway shown here is found in some bacteria (including Escherichia coli), archaea, and plants. In these organisms the tetrapyrrole biosynthesis pathway starts with glutamate (see above and tetrapyrrole biosynthesis I (from glutamate)). In many other organisms, including animals, fungi, apicomplexan protozoa (such as the malaria parasite Plasmodium falciparum [PMID 15144063]), and members of the α-proteobacteria, the tetrapyrrole biosynthesis pathway starts with glycine and succinyl-CoA. Both the glycine and glutamate pathways are present in the chloroplast-containing Euglena gracilis (reviewed in [PMID 13680202, 15576047, 12051904, 16093570]).
